One subsystem of EMBL GEMs Saccharibacillus kuerlensis DSM 22868, a genome-scale metabolic model of Saccharibacillus kuerlensis DSM 22868: 12 reactions and 12 genes.
The model file names no subsystems; reactions are grouped by the subsystem or pathway that their identifiers have in BiGG, VMH, KEGG or MetaCyc, so a group may be only a fragment of its pathway.

- 2-Dehydro-3-deoxy-D-gluconate 6-phosphate → Glyceraldehyde 3-phosphate + Pyruvate in the cytosol. 2-dehydro-3-deoxy-phosphogluconate aldolase (EC 4.1.2.55), encoded by WP_018975822.1.
- Glyceraldehyde 3-phosphate + Sedoheptulose 7-phosphate ⇌ D-Erythrose 4-phosphate + D-Fructose 6-phosphate in the cytosol. Transaldolase (EC 2.2.1.2), encoded by WP_018975108.1.
- Sedoheptulose 1,7-bisphosphate ⇌ Dihydroxyacetone phosphate + D-Erythrose 4-phosphate in the cytosol. Sedoheptulose 1,7-bisphosphate D-glyceraldehyde-3-phosphate-lyase (EC 4.1.2.13), encoded by WP_018978216.1.
- D-Erythrose 4-phosphate + D-Xylulose 5-phosphate ⇌ D-Fructose 6-phosphate + Glyceraldehyde 3-phosphate in the cytosol. Transketolase (EC 2.2.1.1), encoded by WP_018975505.1.
- Alpha-D-Ribose 5-phosphate + D-Xylulose 5-phosphate ⇌ Glyceraldehyde 3-phosphate + Sedoheptulose 7-phosphate in the cytosol. Transketolase (EC 2.2.1.1), encoded by WP_018975505.1.
- ATP + Sedoheptulose 7-phosphate → ADP + H+ + Sedoheptulose 1,7-bisphosphate in the cytosol. Phosphofructokinase (s7p) (EC 2.7.1.11), encoded by WP_018975233.1.
- D-Glucose 6-phosphate + NADP+ ⇌ 6-phospho-D-glucono-1,5-lactone + H+ + NADPH in the cytosol. Glucose 6-phosphate dehydrogenase (EC 1.1.1.49), encoded by WP_018978809.1.
- 6-phospho-D-glucono-1,5-lactone + H2O → 6-Phospho-D-gluconate + H+ in the cytosol. 6-phosphogluconolactonase (EC 3.1.1.31), encoded by WP_018975130.1.
- 6-Phospho-D-gluconate + NADP+ → CO2 + NADPH + D-Ribulose 5-phosphate in the cytosol. Phosphogluconate dehydrogenase (EC 1.1.1.44), encoded by WP_018975593.1 or WP_018977210.1.
- D-Ribulose 5-phosphate ⇌ D-Xylulose 5-phosphate in the cytosol. Ribulose 5-phosphate 3-epimerase (EC 5.1.3.1), encoded by WP_018975551.1.
- Alpha-D-Ribose 5-phosphate ⇌ D-Ribulose 5-phosphate in the cytosol. Ribose-5-phosphate isomerase (EC 5.3.1.6), encoded by WP_026293566.1.
- D-Glucose 6-phosphate ⇌ Beta D glucose 6 phosphate in the cytosol. Glucose 6 phosphate isomerase (EC 5.3.1.9), encoded by WP_018975504.1.

Genes: WP_018975822.1, WP_018978216.1, WP_018978809.1, WP_018975504.1, WP_018975593.1, WP_018977210.1, WP_018975233.1, WP_018975130.1, WP_018975551.1, WP_026293566.1, WP_018975108.1, WP_018975505.1

Subsystem: Pentose phosphate pathway